# Lipid metabolism > glycerolipid biosynthesis > phosphatidylethanolamine > mitochondrial phosphatidylserine decarboxylation pathway > phosphatidylserine-transfer-dependent route > UPS2-Mdm35 phospholipid transfer complex

Organism: Glycine max
Source: MapMan bin assignment (PLAZA 5.0)

Lipid metabolism > glycerolipid biosynthesis > phosphatidylethanolamine > mitochondrial phosphatidylserine decarboxylation pathway > phosphatidylserine-transfer-dependent route > UPS2-Mdm35 phospholipid transfer complex > component UPS2 (1):
- LOC100305538 (protein slowmo homolog)

Lipid metabolism > glycerolipid biosynthesis > phosphatidylethanolamine > mitochondrial phosphatidylserine decarboxylation pathway > phosphatidylserine-transfer-dependent route > UPS2-Mdm35 phospholipid transfer complex > component Mdm35 (1):
- LOC100305982 (uncharacterized protein At4g33100)

Identifier: 5.2.4.3.1.1
Parent bin: Lipid metabolism > glycerolipid biosynthesis > phosphatidylethanolamine > mitochondrial phosphatidylserine decarboxylation pathway > phosphatidylserine-transfer-dependent route
Child terms with annotated genes: Lipid metabolism > glycerolipid biosynthesis > phosphatidylethanolamine > mitochondrial phosphatidylserine decarboxylation pathway > phosphatidylserine-transfer-dependent route > UPS2-Mdm35 phospholipid transfer complex > component UPS2 (1); Lipid metabolism > glycerolipid biosynthesis > phosphatidylethanolamine > mitochondrial phosphatidylserine decarboxylation pathway > phosphatidylserine-transfer-dependent route > UPS2-Mdm35 phospholipid transfer complex > component Mdm35 (1)
